Pathway: beta-Lactam resistance - Brochothrix thermosphacta
KEGG pathway bths01501
Organism: Brochothrix thermosphacta (Prokaryotes > Bacteria > Bacilli > Brochothrix)
The steps and any description are KEGG's general ones. This genome's genes are matched to them by orthology.
Class: Human Diseases > Drug resistance: antimicrobial

The beta-lactam antibiotics are the most widely used group of antibiotics, which exert their effect by interfering with the structural crosslinking of peptidoglycans in bacterial cell walls. Over the past decades, a rapid increase in the number of beta-lactam-resistant clinical isolates is observed. Bacterial resistance to beta-lactam antibiotics can be achieved by any of the following strategies: producing inactivating enzymes called beta-lactamases, altering the beta-lactam targets of penicillin-binding proteins (PBPs), reducing transport of beta-lactams into the periplasmic space via changes in porins, and using the mechanisms for exclusion of beta-lactams by way of efflux pumps. Resistance may result from intrinsic properties of organisms, through gene mutations, and through plasmid- and transposon-specified genes.

## Interactions and regulation (reference wiring, genes placed by orthology)
- Key: -> activation, -| inhibition, => induced expression, =| repressed expression, --- binding, -+- dissociation, ..> indirect effect, -/- lost interaction, ... state change.
- CNY62_00555 [ampC] -| beta-Lactam antibiotics
- beta-Lactam antibiotics -| CNY62_10725 [mrcA]; CNY62_03345 [pbp2A]
- beta-Lactam antibiotics -> CNY62_04075 [oppA] group (CNY62_04075 [oppA], CNY62_04080 [oppA], CNY62_04350 [oppA], CNY62_04355 [oppA], CNY62_04100 [oppB], CNY62_04095 [oppC], CNY62_04090 [oppD], CNY62_04085 [oppF]) (indirect effect)
- CNY62_04075 [oppA] group -> CNY62_00435 [nagZ]/CNY62_05675 [nagZ] (indirect effect)

## Genes
- CNY62_00435: beta-hexosaminidase [K01207; EC 3.2.1.52]
- CNY62_05675: beta-hexosaminidase [K01207; EC 3.2.1.52]
- CNY62_00555: hypothetical protein [K01467; EC 3.5.2.6]
- CNY62_04075: peptide ABC transporter substrate-binding protein [K15580]
- CNY62_04080: peptide ABC transporter substrate-binding protein [K15580]
- CNY62_04350: peptide ABC transporter substrate-binding protein [K15580]
- CNY62_04355: peptide ABC transporter substrate-binding protein [K15580]
- CNY62_04100: ABC transporter permease [K15581]
- CNY62_04095: ABC transporter permease [K15582]
- CNY62_04090: ABC transporter ATP-binding protein [K15583]
- CNY62_04085: ABC transporter ATP-binding protein [K10823]
- CNY62_10725: penicillin-binding protein [K05366; EC 2.4.99.28, 3.4.16.4]
- CNY62_03345: penicillin-binding protein [K12555; EC 2.4.99.28, 3.4.16.4]
